# Mismatch repair - Plasmodium vinckei vinckei
KEGG pathway pvv03430
Organism: Plasmodium vinckei vinckei (Eukaryotes > Protists > Alveolates > Apicomplexans)
Derived from the reference map by orthology, which does not show that the pathway is active here.
Class: Genetic Information Processing > Replication and repair

[Genes]
  PVVCY_1101460: ATP-dependent DNA helicase UvrD, putative [K03657; EC 5.6.2.4]
  PVVCY_1100930: single-stranded DNA-binding protein, putative [K03111]
  PVVCY_0201020: DNA mismatch repair protein PMS1, putative [K10858]
  PVVCY_0901610: DNA mismatch repair protein MLH, putative [K08734]
  PVVCY_1100600: DNA mismatch repair protein MSH6, putative [K08737]
  PVVCY_1000560: DNA mismatch repair protein MSH2, putative [K08735]
  PVVCY_1002200: DNA mismatch repair protein MSH2, putative [K08735]
  PVVCY_0301690: replication factor C subunit 1, putative [K10754]
  PVVCY_1405730: replication factor C subunit 4, putative [K10755]
  PVVCY_0301560: replication factor C subunit 2, putative [K10755]
  PVVCY_1302830: replication factor C subunit 3, putative [K10756]
  PVVCY_0900980: replication factor C subunit 5, putative [K10756]
  PVVCY_1103900: proliferating cell nuclear antigen 1, putative [K04802]
  PVVCY_1404350: proliferating cell nuclear antigen 2, putative [K04802]
  PVVCY_0602290: exonuclease I, putative [K10746; EC 3.1.-.-]
  PVVCY_0800750: replication protein A1, large subunit, putative [K07466]
  PVVCY_1300770: replication factor A protein 3, putative [K10740]
  PVVCY_0500170: DNA polymerase delta catalytic subunit, putative [K02327; EC 2.7.7.7]
  PVVCY_0400700: DNA polymerase delta small subunit, putative [K02328]
  PVVCY_1400430: DNA ligase I, putative [K10747; EC 6.5.1.1, 6.5.1.6, 6.5.1.7]
